A KEGG organism pathway
Organism: Clavibacter seminis (Prokaryotes > Bacteria > Actinomycetota > Clavibacter)
Derived from the reference map by orthology, which does not show that the pathway is active here.
Only part of this genome's gene assignments is listed here.

Reactions
  Thiamin monophosphate => Thiamine. Thiamin monophosphate + H2O <=> Thiamine + Orthophosphate (R02135, EC 3.1.3.100). Catalysed by ribosome biogenesis GTPase / thiamine phosphate phosphatase: rsgA (KYT88_06840).
  5-(2-Hydroxyethyl)-4-methylthiazole => 4-Methyl-5-(2-phosphooxyethyl)thiazole. ATP + 5-(2-Hydroxyethyl)-4-methylthiazole <=> ADP + 4-Methyl-5-(2-phosphooxyethyl)thiazole (R04448, EC 2.7.1.50). Catalysed by hydroxyethylthiazole kinase: thiM (KYT88_11020).
  Thiamin diphosphate => Thiamin monophosphate. Thiamin diphosphate + H2O <=> Thiamin monophosphate + Orthophosphate (R00615, EC 3.6.1.-). Catalysed by ribosome biogenesis GTPase / thiamine phosphate phosphatase: rsgA.
  Thiamin diphosphate => Thiamin triphosphate. Thiamin diphosphate + ADP <=> Thiamin triphosphate + AMP (R11319, EC 2.7.4.3). Catalysed by adenylate kinase: KYT88_13500.
  D-Glyceraldehyde 3-phosphate + Pyruvate => 1-Deoxy-D-xylulose 5-phosphate. Pyruvate + D-Glyceraldehyde 3-phosphate <=> 1-Deoxy-D-xylulose 5-phosphate + CO2 (R05636, EC 2.2.1.7). Catalysed by 1-deoxy-D-xylulose-5-phosphate synthase: dxs (KYT88_08610).

This pathway is Thiamine metabolism - Clavibacter seminis.
KEGG pathway csei00730
Class: Metabolism > Metabolism of cofactors and vitamins

Modules complete in this genome
  Thiamine salvage pathway, HMP/HET => TMP (M00899)
